A KEGG organism pathway
Organism: Desulfitobacterium elongatum NIT-TF6
Genes are placed on KEGG's reference pathway by orthology. The organism may not use every step.
Only part of this genome's gene assignments is listed here.

[Reactions]
[Protein]-S8-aminomethyldihydrolipoyllysine + Tetrahydrofolate <=> Dihydrolipoylprotein + 5,10-Methylenetetrahydrofolate + Ammonia (R04125, EC 2.1.2.10). Catalysed by glycine cleavage system T protein (aminomethyltransferase): gcvT (DESULF6_10950).

This pathway is Lipoic acid metabolism - Desulfitobacterium elongatum NIT-TF6.
KEGG pathway delo00785
Class: Metabolism > Metabolism of cofactors and vitamins
